Chorismate biosynthesis in Raphidocelis subcapitata

Class: Metabolic intermediate biosynthesis. Proteins placed by automatic annotation (unreviewed entries).

Sub-pathway: chorismate from D-erythrose 4-phosphate and phosphoenolpyruvate
Step 1 of 7: 3-deoxy-7-phosphoheptulonate synthase (EC 2.5.1.54). Genes: Rsub_01215 (A0A2V0NPM4)
  D-erythrose 4-phosphate + phosphoenolpyruvate + H2O = 7-phospho-2-dehydro-3-deoxy-D-arabino-heptonate + phosphate [RHEA:14717]
Step 5 of 7: shikimate kinase (EC 2.7.1.71). Genes: Rsub_01956 (A0A2V0NP59)
  shikimate + ATP = 3-phosphoshikimate + ADP + H(+) [RHEA:13121]
Step 6 of 7: 3-phosphoshikimate 1-carboxyvinyltransferase (EC 2.5.1.19). Genes: Rsub_07545 (A0A2V0P592)
  3-phosphoshikimate + phosphoenolpyruvate = 5-O-(1-carboxyvinyl)-3-phosphoshikimate + phosphate [RHEA:21256]
Step 7 of 7: chorismate synthase (EC 4.2.3.5). Genes: Rsub_12645 (A0A2V0PLL7)
  5-O-(1-carboxyvinyl)-3-phosphoshikimate = chorismate + phosphate [RHEA:21020]
